A KEGG organism pathway
Organism: Xanthomonas sp. SS (Prokaryotes > Bacteria > other Gammaproteobacteria > Xanthomonas)
Genes are placed on KEGG's reference pathway by orthology. The organism may not use every step.

Reactions
5-Aminopentanoate <=> 5-Oxopentanoate. 5-Aminopentanoate + 2-Oxoglutarate <=> 5-Oxopentanoate + L-Glutamate (R02274, EC 2.6.1.48). Catalysed by 4-aminobutyrate aminotransferase / (S)-3-amino-2-methylpropionate transaminase / 5-aminovalerate transaminase: HEP74_02414.
5-Oxopentanoate <=> Glutarate. 5-Oxopentanoate + NAD+ + H2O <=> Glutarate + NADH + H+ (R02401, EC 1.2.1.20). Catalysed by succinate-semialdehyde dehydrogenase / glutarate-semialdehyde dehydrogenase: HEP74_01611, HEP74_03370.
Glutaryl-CoA => Crotonoyl-CoA. Glutaryl-CoA + Electron-transferring flavoprotein <=> Crotonoyl-CoA + Reduced electron-transferring flavoprotein + CO2 (R02488, EC 1.3.8.6). Catalysed by glutaryl-CoA dehydrogenase: HEP74_01786.
Crotonoyl-CoA => (S)-3-Hydroxybutanoyl-CoA. (S)-3-Hydroxybutanoyl-CoA <=> Crotonoyl-CoA + H2O (R03026, EC 4.2.1.17). Catalysed by 3-hydroxyacyl-CoA dehydrogenase / enoyl-CoA hydratase / 3-hydroxybutyryl-CoA epimerase: HEP74_02819.
(S)-3-Hydroxybutanoyl-CoA <=> Acetoacetyl-CoA. (S)-3-Hydroxybutanoyl-CoA + NAD+ <=> Acetoacetyl-CoA + NADH + H+ (R01975, EC 1.1.1.35). Catalysed by 3-hydroxyacyl-CoA dehydrogenase / enoyl-CoA hydratase / 3-hydroxybutyryl-CoA epimerase: HEP74_02819.
Acetoacetyl-CoA => Acetyl-CoA. 2 Acetyl-CoA <=> CoA + Acetoacetyl-CoA (R00238, EC 2.3.1.9). Catalysed by acetyl-CoA C-acetyltransferase: HEP74_00243, HEP74_02788.
L-Lysine <=> D-Lysine (R00460, EC 5.1.1.10). Catalysed by amino-acid racemase: ygeA (HEP74_02293).
Delta1-Piperideine-2-carboxylate => L-Pipecolate. L-Pipecolate + NADP+ <=> Delta1-Piperideine-2-carboxylate + NADPH + H+ (R02203, EC 1.5.1.21). Catalysed by delta1-piperideine-2-carboxylate reductase: HEP74_02565.
L-2-Aminoadipate 6-semialdehyde <=> L-2-Aminoadipate (R13037). Catalysed by L-aminoadipate-semialdehyde dehydrogenase: HEP74_02284.
2-Oxoadipate => (R)-2-Hydroxyglutarate. 2-Oxoadipate + Oxygen <=> (R)-2-Hydroxyglutarate + CO2 (R13011, EC 1.13.11.93). Catalysed by 2-oxoadipate dioxygenase/decarboxylase: HEP74_00535.
[Dihydrolipoyllysine-residue succinyltransferase] S-glutaryldihydrolipoyllysine => Glutaryl-CoA. Glutaryl-CoA + Enzyme N6-(dihydrolipoyl)lysine <=> CoA + [Dihydrolipoyllysine-residue succinyltransferase] S-glutaryldihydrolipoyllysine (R02571, EC 2.3.1.61). Catalysed by 2-oxoglutarate dehydrogenase E2 component (dihydrolipoamide succinyltransferase): HEP74_01833.
Enzyme N6-(dihydrolipoyl)lysine => Enzyme N6-(lipoyl)lysine. Enzyme N6-(dihydrolipoyl)lysine + NAD+ <=> Enzyme N6-(lipoyl)lysine + NADH + H+ (R07618, EC 1.8.1.4). Catalysed by dihydrolipoyl dehydrogenase: HEP74_01832, lpdA (HEP74_03614).

The pathway described above: Lysine degradation - Xanthomonas sp. SS
KEGG pathway xas00310
Class: Metabolism > Amino acid metabolism
